FMN biosynthesis in Colletotrichum fructicola Nara gc5

Class: Cofactor biosynthesis. Proteins placed by automatic annotation (unreviewed entries).

Sub-pathway: FMN from riboflavin (ATP route)
Step 1 of 1: riboflavin kinase (EC 2.7.1.26). Genes: fmn1 (CGGC5_v007156, A0A7J6J5C1), FMN1 (CGGC5_v002302, A0A7J6JJX4)
  riboflavin + ATP = FMN + ADP + H(+) [RHEA:14357]
